Carbohydrate-active enzymes of one genome, by CAZy family (locus or protein name [GenBank protein]).
Glycoside Hydrolases (GH) in 30 proteins; GlycosylTransferases (GT) in 48 proteins; Carbohydrate Esterases (CE) in 13 proteins; Carbohydrate-Binding Modules (CBM) in 5 proteins

GH3 (2): RN12_0263 [AMC75872.1]; RN12_0206 [AMC75815.1]
GH5 (1): RN12_3325 [AMC78934.1]
GH6 (1): RN12_0070 [AMC75679.1]
GH12 (1): RN12_1176 (fragment) [AMC76785.1]
GH13 (4): RN12_0143 [AMC75752.1]; RN12_1433 [AMC77042.1]; RN12_1688 [AMC77297.1]; RN12_2665 [AMC78274.1]
GH15 (1): RN12_2596 [AMC78205.1]
GH16 (1): RN12_0346 [AMC75955.1]
GH38 (1): RN12_0704 [AMC76313.1]
GH57 (1): RN12_3257 [AMC78866.1]
GH65 (2): RN12_3663 [AMC79272.1]; RN12_2165 [AMC77774.1]
GH76 (1): RN12_0397 [AMC76006.1]
GH77 (1): RN12_1918 [AMC77527.1]
GH92 (1): RN12_0634 [AMC76243.1]
GH183 (2): RN12_1893 [AMC77502.1]; RN12_3980 [AMC79589.1]
GHnc (7): RN12_1098 [AMC76707.1]; RN12_2645 [AMC78254.1]; RN12_1328 [AMC76937.1]; RN12_4183 [AMC79792.1]; RN12_2581 [AMC78190.1]; RN12_2023 [AMC77632.1]; RN12_2724 [AMC78333.1]
GT1 (5): RN12_1647 [AMC77256.1]; RN12_1649 [AMC77258.1]; RN12_2944 [AMC78553.1]; RN12_3180 [AMC78789.1]; RN12_3177 [AMC78786.1]
GT2 (15): RN12_2213 (fragment) [AMC77822.1]; RN12_3510 [AMC79119.1]; RN12_1642 [AMC77251.1]; RN12_1621 [AMC77230.1]; RN12_0583 [AMC76192.1]; RN12_1639 [AMC77248.1]; RN12_4060 [AMC79669.1]; RN12_1641 [AMC77250.1]; RN12_4088 [AMC79697.1]; RN12_2214 (fragment) [AMC77823.1]; RN12_1637 [AMC77246.1]; RN12_4064 [AMC79673.1]; RN12_0754 [AMC76363.1]; RN12_3173 [AMC78782.1]; RN12_3901 [AMC79510.1]
GT4 (8): RN12_1895 [AMC77504.1]; RN12_0602 [AMC76211.1]; RN12_3258 [AMC78867.1]; RN12_2812 [AMC78421.1]; RN12_0524 [AMC76133.1]; RN12_2361 [AMC77970.1]; RN12_0249 [AMC75858.1]; RN12_1310 [AMC76919.1]
GT20 (1): RN12_3758 [AMC79367.1]
GT28 (1): RN12_2326 (fragment) [AMC77935.1]
GT35 (1): RN12_1434 [AMC77043.1]
GT39 (1): RN12_1078 [AMC76687.1]
GT51 (2): RN12_3953 [AMC79562.1]; RN12_0058 [AMC75667.1]
GT53 (3): RN12_4073 [AMC79682.1]; RN12_4072 [AMC79681.1]; RN12_4071 [AMC79680.1]
GT81 (1): RN12_1306 [AMC76915.1]
GT83 (1): RN12_1761 [AMC77370.1]
GT85 (1): RN12_4070 [AMC79679.1]
GT87 (2): RN12_1253 [AMC76862.1]; RN12_2354 [AMC77963.1]
GT89 (1): RN12_4084 [AMC79693.1]
GT119 (1): RN12_0022 [AMC75631.1]
GT119+GT28 (1): RN12_2327 (fragment) [AMC77936.1]
GTnc (2): RN12_2878 [AMC78487.1]; RN12_1648 [AMC77257.1]
CE1 (4): RN12_4083 [AMC79692.1]; RN12_2025 [AMC77634.1]; RN12_4082 [AMC79691.1]; RN12_0146 [AMC75755.1]
CE4 (1): RN12_1184 [AMC76793.1]
CE5 (5): RN12_2476 [AMC78085.1]; RN12_3723 [AMC79332.1]; RN12_2138 [AMC77747.1]; RN12_3722 [AMC79331.1]; RN12_3997 (fragment) [AMC79606.1]
CE9 (1): RN12_3582 [AMC79191.1]
CE14 (2): RN12_1265 [AMC76874.1]; RN12_1166 [AMC76775.1]
CBM13 (1): RN12_1529 [AMC77138.1]
CBM48+GH13 (3): RN12_1432 [AMC77041.1]; RN12_1689 [AMC77298.1]; RN12_1687 [AMC77296.1]
CBM50+CBM50+CBM50 (1): RN12_1389 [AMC76998.1]

The entry described above is Mycobacterium tuberculosis 22115.